Membrane Lipid Metabolism in Spiroplasma helicoides TABS 2
Subsystem of EMBL GEMs Spiroplasma helicoides TABS 2, a genome-scale metabolic model of Spiroplasma helicoides TABS 2. It holds 15 reactions and 1 gene.
The model file names no subsystems; reactions are grouped by the subsystem or pathway that their identifiers have in BiGG, VMH, KEGG or MetaCyc, so a group may be only a fragment of its pathway.

1. Acetyl-CoA acyltransferase (hexadecanoyl-CoA), (r)
   3-Oxooctadecanoyl-CoA + Coenzyme A ⇌ Acetyl-CoA + Palmitoyl-CoA (n-C16:0CoA)  (cytosol)

2. Acetyl-CoA C-acetyltransferase, EC 2.3.1.9
   2 Acetyl-CoA ⇌ Acetoacetyl-CoA + Coenzyme A  (cytosol)

3. Acetyl-CoA C-acyltransferase (tetradecanoyl-CoA) (r), EC 2.3.1.9
   Acetyl-CoA + Tetradecanoyl-CoA (n-C14:0CoA) ⇌ 3-Oxohexadecanoyl-CoA + Coenzyme A  (cytosol)

4. 3-hydroxyacyl-CoA dehydrogenase (3-oxohexadecanoyl-CoA), EC 1.1.1.35
   3-Oxohexadecanoyl-CoA + H+ + Nicotinamide adenine dinucleotide - reduced ⇌ (S)-3-Hydroxyhexadecanoyl-CoA + Nicotinamide adenine dinucleotide  (cytosol)

5. 3-hydroxyacyl-CoA dehydratase (3-hydroxyhexadecanoyl-CoA), EC 4.2.1.74
   (S)-3-Hydroxyhexadecanoyl-CoA ⇌ H2O + Trans-Hexadec-2-enoyl-CoA  (cytosol)

6. 3-cis-2-trans-enoyl-CoA isomerase, EC 5.3.3.8
   Hexadecenoyl-CoA (n-C16:1CoA) ⇌ Trans-Hexadec-2-enoyl-CoA  (cytosol)

7. Acetyl-CoA carboxylase, EC 6.4.1.2
   Acetyl-CoA + ATP + Bicarbonate → ADP + H+ + Malonyl-CoA + Phosphate  (cytosol)

8. Malonyl-CoA-ACP transacylase, EC 2.3.1.86
   Acyl carrier protein + Malonyl-CoA ⇌ Coenzyme A + Malonyl-[acyl-carrier protein]  (cytosol)

9. Fatty acid biosynthesis (n-C14:0)
   Acetoacetyl-ACP + 17 H+ + 5 Malonyl-[acyl-carrier protein] + 12 Nicotinamide adenine dinucleotide phosphate - reduced → 5 Acyl carrier protein + 5 CO2 + 6 H2O + Myristoyl-ACP (n-C14:0ACP) + 12 Nicotinamide adenine dinucleotide phosphate  (cytosol)

10. Beta-ketoacyl-ACP synthase (2), EC 2.3.1.180
   Acetyl-CoA + H+ + Malonyl-[acyl-carrier protein] → Acetoacetyl-ACP + CO2 + Coenzyme A  (cytosol)

11. 3-cis-2-trans-enoyl-CoA isomerase, EC 5.3.3.8
   Octadecenoyl-CoA (n-C18:1CoA) ⇌ Trans-Octadec-2-enoyl-CoA  (cytosol)

12. 3-hydroxyacyl-CoA dehydratase (3-hydroxyoctadecanoyl-CoA), EC 4.2.1.134
   (S)-3-Hydroxyoctadecanoyl-CoA ⇌ H2O + Trans-Octadec-2-enoyl-CoA  (cytosol)

13. 3-hydroxyacyl-CoA dehydrogenase (3-oxooctadecanoyl-CoA), peroxisomal, EC 1.1.1.35
   3-Oxooctadecanoyl-CoA + H+ + Nicotinamide adenine dinucleotide - reduced ⇌ (S)-3-Hydroxyoctadecanoyl-CoA + Nicotinamide adenine dinucleotide  (cytosol)

14. CDP-Diacylglycerol pyrophostatase (Ecoli)
   H2O + 0.02 CDPdiacylglycerol (E coli) → CMP + 2 H+ + 0.02 Phosphatidate (E.coli)  (cytosol)

15. CDP-Diacylglycerol synthetase (Ecoli)
   CTP + H+ + 0.02 Phosphatidate (E.coli) ⇌ Diphosphate + 0.02 CDPdiacylglycerol (E coli)  (cytosol)
   Genes: WP_069116726.1